Pathway: Metabolism of xenobiotics by cytochrome P450 - Magallana gigas (Pacific oyster)
KEGG pathway crg00980
Organism: Magallana gigas (Pacific oyster) (Eukaryotes > Animals > other Protostomes > Mollusks)
Genes are placed on KEGG's reference pathway by orthology. The organism may not use every step.
Class: Metabolism > Xenobiotics biodegradation and metabolism

[Reactions]
Naphthalene => (1S,2R)-Naphthalene 1,2-oxide + (1R,2S)-Naphthalene 1,2-oxide. Naphthalene + NADPH + Oxygen + H+ <=> (1R,2S)-Naphthalene 1,2-oxide + NADP+ + H2O (R07000, EC 1.14.14.1). Catalysed by cytochrome P450 family 1 subfamily A1: 105329067.
(1R,2S)-Naphthalene 1,2-oxide => (1R)-Hydroxy-(2R)-glutathionyl-1,2-dihydronaphthalene. (1R,2S)-Naphthalene 1,2-oxide + Glutathione <=> (1R)-Hydroxy-(2R)-glutathionyl-1,2-dihydronaphthalene (R07002, EC 2.5.1.18). Catalysed by glutathione S-transferase: 105318451, 105318598, 105321029, 105321515, 105321516, 105323273, 105323777, 105323979, 105329720, 105330333, 105330981, 105331625, 105333880, 105333884, 105333994, 105334487, 105337533, 105337535, 105338129, 105338130, 105338317, 105342120, 105343939, 105343940, 105346568, 105346569, 117682167; prostaglandin-H2 D-isomerase / glutathione transferase: 105318889, 105320554, 105334338, 105340488, 117682165, 117692981; glutathione S-transferase kappa 1: 105325336; glutathione S-transferase P: 105320049, 105323725.
1,2-Dihydronaphthalene-1,2-diol => Naphthalene-1,2-diol. 1,2-Dihydronaphthalene-1,2-diol + NADP+ <=> Naphthalene-1,2-diol + NADPH + H+ (R07015, EC 1.3.1.20). Catalysed by dihydrodiol dehydrogenase / D-xylose 1-dehydrogenase (NADP): 105323672.
(1S,2R)-Naphthalene 1,2-oxide => (1R)-Glutathionyl-(2R)-hydroxy-1,2-dihydronaphthalene. (1S,2R)-Naphthalene 1,2-oxide + Glutathione <=> (1R)-Glutathionyl-(2R)-hydroxy-1,2-dihydronaphthalene (R07003, EC 2.5.1.18). Catalysed by glutathione S-transferase: 105318451, 105318598, 105321029, 105321515, 105321516, 105323273, 105323777, 105323979, 105329720, 105330333, 105330981, 105331625, 105333880, 105333884, 105333994, 105334487, 105337533, 105337535, 105338129, 105338130, 105338317, 105342120, 105343939, 105343940, 105346568, 105346569, 117682167; prostaglandin-H2 D-isomerase / glutathione transferase: 105318889, 105320554, 105334338, 105340488, 117682165, 117692981; glutathione S-transferase kappa 1: 105325336; glutathione S-transferase P: 105320049, 105323725.
(1S,2R)-Naphthalene 1,2-oxide => (1S)-Hydroxy-(2S)-glutathionyl-1,2-dihydronaphthalene. (1S,2R)-Naphthalene 1,2-oxide + Glutathione <=> (1S)-Hydroxy-(2S)-glutathionyl-1,2-dihydronaphthalene (R07004, EC 2.5.1.18). Catalysed by glutathione S-transferase: 105318451, 105318598, 105321029, 105321515, 105321516, 105323273, 105323777, 105323979, 105329720, 105330333, 105330981, 105331625, 105333880, 105333884, 105333994, 105334487, 105337533, 105337535, 105338129, 105338130, 105338317, 105342120, 105343939, 105343940, 105346568, 105346569, 117682167; prostaglandin-H2 D-isomerase / glutathione transferase: 105318889, 105320554, 105334338, 105340488, 117682165, 117692981; glutathione S-transferase kappa 1: 105325336; glutathione S-transferase P: 105320049, 105323725.
Naphthalene => (1S,2R)-Naphthalene 1,2-oxide + (1R,2S)-Naphthalene 1,2-oxide. Naphthalene + NADPH + Oxygen + H+ <=> (1S,2R)-Naphthalene 1,2-oxide + NADP+ + H2O (R07001, EC 1.14.14.1). Catalysed by cytochrome P450 family 1 subfamily A1: 105329067.
1-Nitronaphthalene => 1-Nitronaphthalene-5,6-oxide + 1-Nitronaphthalene-7,8-oxide. 1-Nitronaphthalene + NADPH + Oxygen + H+ <=> 1-Nitronaphthalene-7,8-oxide + NADP+ + H2O (R07021, EC 1.14.14.1). Catalysed by cytochrome P450 family 1 subfamily A1: 105329067.
1-Nitronaphthalene-7,8-oxide => 1-Nitro-7-hydroxy-8-glutathionyl-7,8-dihydronaphthalene. 1-Nitronaphthalene-7,8-oxide + Glutathione <=> 1-Nitro-7-hydroxy-8-glutathionyl-7,8-dihydronaphthalene (R07023, EC 2.5.1.18). Catalysed by glutathione S-transferase: 105318451, 105318598, 105321029, 105321515, 105321516, 105323273, 105323777, 105323979, 105329720, 105330333, 105330981, 105331625, 105333880, 105333884, 105333994, 105334487, 105337533, 105337535, 105338129, 105338130, 105338317, 105342120, 105343939, 105343940, 105346568, 105346569, 117682167; prostaglandin-H2 D-isomerase / glutathione transferase: 105318889, 105320554, 105334338, 105340488, 117682165, 117692981; glutathione S-transferase kappa 1: 105325336; glutathione S-transferase P: 105320049, 105323725.
1-Nitronaphthalene-7,8-oxide => 1-Nitro-7-glutathionyl-8-hydroxy-7,8-dihydronaphthalene. 1-Nitronaphthalene-7,8-oxide + Glutathione <=> 1-Nitro-7-glutathionyl-8-hydroxy-7,8-dihydronaphthalene (R07024, EC 2.5.1.18). Catalysed by glutathione S-transferase: 105318451, 105318598, 105321029, 105321515, 105321516, 105323273, 105323777, 105323979, 105329720, 105330333, 105330981, 105331625, 105333880, 105333884, 105333994, 105334487, 105337533, 105337535, 105338129, 105338130, 105338317, 105342120, 105343939, 105343940, 105346568, 105346569, 117682167; prostaglandin-H2 D-isomerase / glutathione transferase: 105318889, 105320554, 105334338, 105340488, 117682165, 117692981; glutathione S-transferase kappa 1: 105325336; glutathione S-transferase P: 105320049, 105323725.
1-Nitronaphthalene-5,6-oxide => 1-Nitro-5-hydroxy-6-glutathionyl-5,6-dihydronaphthalene. 1-Nitronaphthalene-5,6-oxide + Glutathione <=> 1-Nitro-5-hydroxy-6-glutathionyl-5,6-dihydronaphthalene (R07025, EC 2.5.1.18). Catalysed by glutathione S-transferase: 105318451, 105318598, 105321029, 105321515, 105321516, 105323273, 105323777, 105323979, 105329720, 105330333, 105330981, 105331625, 105333880, 105333884, 105333994, 105334487, 105337533, 105337535, 105338129, 105338130, 105338317, 105342120, 105343939, 105343940, 105346568, 105346569, 117682167; prostaglandin-H2 D-isomerase / glutathione transferase: 105318889, 105320554, 105334338, 105340488, 117682165, 117692981; glutathione S-transferase kappa 1: 105325336; glutathione S-transferase P: 105320049, 105323725.
1-Nitronaphthalene-5,6-oxide => 1-Nitro-5-glutathionyl-6-hydroxy-5,6-dihydronaphthalene. 1-Nitronaphthalene-5,6-oxide + Glutathione <=> 1-Nitro-5-glutathionyl-6-hydroxy-5,6-dihydronaphthalene (R07026, EC 2.5.1.18). Catalysed by glutathione S-transferase: 105318451, 105318598, 105321029, 105321515, 105321516, 105323273, 105323777, 105323979, 105329720, 105330333, 105330981, 105331625, 105333880, 105333884, 105333994, 105334487, 105337533, 105337535, 105338129, 105338130, 105338317, 105342120, 105343939, 105343940, 105346568, 105346569, 117682167; prostaglandin-H2 D-isomerase / glutathione transferase: 105318889, 105320554, 105334338, 105340488, 117682165, 117692981; glutathione S-transferase kappa 1: 105325336; glutathione S-transferase P: 105320049, 105323725.
1-Nitronaphthalene => 1-Nitronaphthalene-5,6-oxide + 1-Nitronaphthalene-7,8-oxide. 1-Nitronaphthalene + NADPH + Oxygen + H+ <=> 1-Nitronaphthalene-5,6-oxide + NADP+ + H2O (R07022, EC 1.14.14.1). Catalysed by cytochrome P450 family 1 subfamily A1: 105329067.
Bromobenzene-3,4-oxide => 3,4-Dihydro-3-hydroxy-4-S-glutathionyl bromobenzene. Bromobenzene-3,4-oxide + Glutathione <=> 3,4-Dihydro-3-hydroxy-4-S-glutathionyl bromobenzene (R07069, EC 2.5.1.18). Catalysed by glutathione S-transferase: 105318451, 105318598, 105321029, 105321515, 105321516, 105323273, 105323777, 105323979, 105329720, 105330333, 105330981, 105331625, 105333880, 105333884, 105333994, 105334487, 105337533, 105337535, 105338129, 105338130, 105338317, 105342120, 105343939, 105343940, 105346568, 105346569, 117682167; prostaglandin-H2 D-isomerase / glutathione transferase: 105318889, 105320554, 105334338, 105340488, 117682165, 117692981; glutathione S-transferase kappa 1: 105325336; glutathione S-transferase P: 105320049, 105323725.
Bromobenzene-2,3-oxide => 2,3-Dihydro-2-S-glutathionyl-3-hydroxy bromobenzene. Bromobenzene-2,3-oxide + Glutathione <=> 2,3-Dihydro-2-S-glutathionyl-3-hydroxy bromobenzene (R07070, EC 2.5.1.18). Catalysed by glutathione S-transferase: 105318451, 105318598, 105321029, 105321515, 105321516, 105323273, 105323777, 105323979, 105329720, 105330333, 105330981, 105331625, 105333880, 105333884, 105333994, 105334487, 105337533, 105337535, 105338129, 105338130, 105338317, 105342120, 105343939, 105343940, 105346568, 105346569, 117682167; prostaglandin-H2 D-isomerase / glutathione transferase: 105318889, 105320554, 105334338, 105340488, 117682165, 117692981; glutathione S-transferase kappa 1: 105325336; glutathione S-transferase P: 105320049, 105323725.
Benzo[a]pyrene => Benzo[a]pyrene-4,5-oxide + Benzo[a]pyrene-9,10-oxide + Benzo[a]pyrene-7,8-oxide. Benzo[a]pyrene + NADPH + Oxygen + H+ <=> Benzo[a]pyrene-9,10-oxide + NADP+ + H2O (R07079, EC 1.14.14.1). Catalysed by cytochrome P450 family 1 subfamily A1: 105329067; cytochrome P450 family 1 subfamily B1: 105345597.
Benzo[a]pyrene-7,8-dihydrodiol => 7,8-Dihydro-7-hydroxy-8-S-glutathionyl-benzo[a]pyrene. Benzo[a]pyrene-7,8-dihydrodiol + Glutathione <=> 7,8-Dihydro-7-hydroxy-8-S-glutathionyl-benzo[a]pyrene + H2O (R07084, EC 2.5.1.18). Catalysed by glutathione S-transferase: 105318451, 105318598, 105321029, 105321515, 105321516, 105323273, 105323777, 105323979, 105329720, 105330333, 105330981, 105331625, 105333880, 105333884, 105333994, 105334487, 105337533, 105337535, 105338129, 105338130, 105338317, 105342120, 105343939, 105343940, 105346568, 105346569, 117682167; prostaglandin-H2 D-isomerase / glutathione transferase: 105318889, 105320554, 105334338, 105340488, 117682165, 117692981; glutathione S-transferase kappa 1: 105325336; glutathione S-transferase P: 105320049, 105323725.
Benzo[a]pyrene-7,8-dihydrodiol => Benzo[a]pyrene-7,8-dihydrodiol-9,10-oxide. Benzo[a]pyrene-7,8-dihydrodiol + NADPH + Oxygen + H+ <=> Benzo[a]pyrene-7,8-dihydrodiol-9,10-oxide + NADP+ + H2O (R07085, EC 1.14.14.1). Catalysed by cytochrome P450 family 1 subfamily A1: 105329067; cytochrome P450 family 1 subfamily B1: 105345597.
9-Hydroxybenzo[a]pyrene => 9-Hydroxybenzo[a]pyrene-4,5-oxide. 9-Hydroxybenzo[a]pyrene + NADPH + Oxygen + H+ <=> 9-Hydroxybenzo[a]pyrene-4,5-oxide + NADP+ + H2O (R07087, EC 1.14.14.1). Catalysed by cytochrome P450 family 1 subfamily A1: 105329067; cytochrome P450 family 1 subfamily B1: 105345597.
Benzo[a]pyrene-4,5-oxide => 4,5-Dihydro-4-hydroxy-5-S-glutathionyl-benzo[a]pyrene. Benzo[a]pyrene-4,5-oxide + Glutathione <=> 4,5-Dihydro-4-hydroxy-5-S-glutathionyl-benzo[a]pyrene (R07083, EC 2.5.1.18). Catalysed by glutathione S-transferase: 105318451, 105318598, 105321029, 105321515, 105321516, 105323273, 105323777, 105323979, 105329720, 105330333, 105330981, 105331625, 105333880, 105333884, 105333994, 105334487, 105337533, 105337535, 105338129, 105338130, 105338317, 105342120, 105343939, 105343940, 105346568, 105346569, 117682167; prostaglandin-H2 D-isomerase / glutathione transferase: 105318889, 105320554, 105334338, 105340488, 117682165, 117692981; glutathione S-transferase kappa 1: 105325336; glutathione S-transferase P: 105320049, 105323725.
Benzo[a]pyrene => Benzo[a]pyrene-4,5-oxide + Benzo[a]pyrene-9,10-oxide + Benzo[a]pyrene-7,8-oxide. Benzo[a]pyrene + NADPH + Oxygen + H+ <=> Benzo[a]pyrene-7,8-oxide + NADP+ + H2O (R07080, EC 1.14.14.1). Catalysed by cytochrome P450 family 1 subfamily A1: 105329067; cytochrome P450 family 1 subfamily B1: 105345597.
Benzo[a]pyrene => Benzo[a]pyrene-4,5-oxide + Benzo[a]pyrene-9,10-oxide + Benzo[a]pyrene-7,8-oxide. Benzo[a]pyrene + NADPH + Oxygen + H+ <=> Benzo[a]pyrene-4,5-oxide + NADP+ + H2O (R07081, EC 1.14.14.1). Catalysed by cytochrome P450 family 1 subfamily A1: 105329067; cytochrome P450 family 1 subfamily B1: 105345597.
2,2-Dichloroacetaldehyde => S-(2,2-Dichloro-1-hydroxy)ethyl glutathione. 2,2-Dichloroacetaldehyde + Glutathione <=> S-(2,2-Dichloro-1-hydroxy)ethyl glutathione (R07091, EC 2.5.1.18). Catalysed by glutathione S-transferase: 105318451, 105318598, 105321029, 105321515, 105321516, 105323273, 105323777, 105323979, 105329720, 105330333, 105330981, 105331625, 105333880, 105333884, 105333994, 105334487, 105337533, 105337535, 105338129, 105338130, 105338317, 105342120, 105343939, 105343940, 105346568, 105346569, 117682167; prostaglandin-H2 D-isomerase / glutathione transferase: 105318889, 105320554, 105334338, 105340488, 117682165, 117692981; glutathione S-transferase kappa 1: 105325336; glutathione S-transferase P: 105320049, 105323725.
1,1-Dichloroethylene epoxide => 2-(S-Glutathionyl)acetyl chloride. 1,1-Dichloroethylene epoxide + Glutathione <=> 2-(S-Glutathionyl)acetyl chloride + Hydrochloric acid (R07092, EC 2.5.1.18). Catalysed by glutathione S-transferase: 105318451, 105318598, 105321029, 105321515, 105321516, 105323273, 105323777, 105323979, 105329720, 105330333, 105330981, 105331625, 105333880, 105333884, 105333994, 105334487, 105337533, 105337535, 105338129, 105338130, 105338317, 105342120, 105343939, 105343940, 105346568, 105346569, 117682167; prostaglandin-H2 D-isomerase / glutathione transferase: 105318889, 105320554, 105334338, 105340488, 117682165, 117692981; glutathione S-transferase kappa 1: 105325336; glutathione S-transferase P: 105320049, 105323725.
2-(S-Glutathionyl)acetyl chloride => 2-(S-Glutathionyl)acetyl glutathione. 2-(S-Glutathionyl)acetyl chloride + Glutathione <=> 2-(S-Glutathionyl)acetyl glutathione + Hydrochloric acid (R07094, EC 2.5.1.18). Catalysed by glutathione S-transferase: 105318451, 105318598, 105321029, 105321515, 105321516, 105323273, 105323777, 105323979, 105329720, 105330333, 105330981, 105331625, 105333880, 105333884, 105333994, 105334487, 105337533, 105337535, 105338129, 105338130, 105338317, 105342120, 105343939, 105343940, 105346568, 105346569, 117682167; prostaglandin-H2 D-isomerase / glutathione transferase: 105318889, 105320554, 105334338, 105340488, 117682165, 117692981; glutathione S-transferase kappa 1: 105325336; glutathione S-transferase P: 105320049, 105323725.
Chloroacetyl chloride => S-(2-Chloroacetyl)glutathione. Chloroacetyl chloride + Glutathione <=> S-(2-Chloroacetyl)glutathione + Hydrochloric acid (R07093, EC 2.5.1.18). Catalysed by glutathione S-transferase: 105318451, 105318598, 105321029, 105321515, 105321516, 105323273, 105323777, 105323979, 105329720, 105330333, 105330981, 105331625, 105333880, 105333884, 105333994, 105334487, 105337533, 105337535, 105338129, 105338130, 105338317, 105342120, 105343939, 105343940, 105346568, 105346569, 117682167; prostaglandin-H2 D-isomerase / glutathione transferase: 105318889, 105320554, 105334338, 105340488, 117682165, 117692981; glutathione S-transferase kappa 1: 105325336; glutathione S-transferase P: 105320049, 105323725.
Trichloroethene => TCE epoxide. Trichloroethene + NADPH + Oxygen + H+ <=> TCE epoxide + NADP+ + H2O (R07098, EC 1.14.14.1). Catalysed by cytochrome P450 family 1 subfamily A1: 105329067.
Trichloroethene <=> Chloral. Trichloroethene + NADPH + Oxygen + H+ <=> Chloral + NADP+ + H2O (R07099, EC 1.14.14.1). Catalysed by cytochrome P450 family 1 subfamily A1: 105329067.
Chloral hydrate => Trichloroacetate. Chloral hydrate + NAD+ <=> Trichloroacetate + NADH + H+ (R07104, EC 1.2.1.5). Catalysed by aldehyde dehydrogenase (NAD(P)+): 105330234.
Chloral hydrate => Trichloroethanol. Chloral hydrate + NADH + H+ <=> Trichloroethanol + NAD+ + H2O (R07105, EC 1.1.1.1). Catalysed by S-(hydroxymethyl)glutathione dehydrogenase / alcohol dehydrogenase: 105336470.
Trichloroethene => S-(1,2-Dichlorovinyl)glutathione. Trichloroethene + Glutathione <=> S-(1,2-Dichlorovinyl)glutathione + Hydrochloric acid (R07100, EC 2.5.1.18). Catalysed by glutathione S-transferase: 105318451, 105318598, 105321029, 105321515, 105321516, 105323273, 105323777, 105323979, 105329720, 105330333, 105330981, 105331625, 105333880, 105333884, 105333994, 105334487, 105337533, 105337535, 105338129, 105338130, 105338317, 105342120, 105343939, 105343940, 105346568, 105346569, 117682167; prostaglandin-H2 D-isomerase / glutathione transferase: 105318889, 105320554, 105334338, 105340488, 117682165, 117692981; glutathione S-transferase kappa 1: 105325336; glutathione S-transferase P: 105320049, 105323725.
2-Bromoacetaldehyde => S-(Formylmethyl)glutathione. 2-Bromoacetaldehyde + Glutathione <=> S-(Formylmethyl)glutathione + Hydrobromic acid (R07116, EC 2.5.1.18). Catalysed by glutathione S-transferase: 105318451, 105318598, 105321029, 105321515, 105321516, 105323273, 105323777, 105323979, 105329720, 105330333, 105330981, 105331625, 105333880, 105333884, 105333994, 105334487, 105337533, 105337535, 105338129, 105338130, 105338317, 105342120, 105343939, 105343940, 105346568, 105346569, 117682167; prostaglandin-H2 D-isomerase / glutathione transferase: 105318889, 105320554, 105334338, 105340488, 117682165, 117692981; glutathione S-transferase kappa 1: 105325336; glutathione S-transferase P: 105320049, 105323725.
1,2-Dibromoethane => Glutathione episulfonium ion. 1,2-Dibromoethane + Glutathione + H+ <=> Glutathione episulfonium ion + 2 Hydrobromic acid (R07113, EC 2.5.1.18). Catalysed by glutathione S-transferase: 105318451, 105318598, 105321029, 105321515, 105321516, 105323273, 105323777, 105323979, 105329720, 105330333, 105330981, 105331625, 105333880, 105333884, 105333994, 105334487, 105337533, 105337535, 105338129, 105338130, 105338317, 105342120, 105343939, 105343940, 105346568, 105346569, 117682167; prostaglandin-H2 D-isomerase / glutathione transferase: 105318889, 105320554, 105334338, 105340488, 117682165, 117692981; glutathione S-transferase kappa 1: 105325336; glutathione S-transferase P: 105320049, 105323725.
Aflatoxin B1-exo-8,9-epoxide => Aflatoxin B1exo-8,9-epoxide-GSH. Aflatoxin B1-exo-8,9-epoxide + Glutathione <=> Aflatoxin B1exo-8,9-epoxide-GSH (R09409, EC 2.5.1.18). Catalysed by glutathione S-transferase: 105318451, 105318598, 105321029, 105321515, 105321516, 105323273, 105323777, 105323979, 105329720, 105330333, 105330981, 105331625, 105333880, 105333884, 105333994, 105334487, 105337533, 105337535, 105338129, 105338130, 105338317, 105342120, 105343939, 105343940, 105346568, 105346569, 117682167; prostaglandin-H2 D-isomerase / glutathione transferase: 105318889, 105320554, 105334338, 105340488, 117682165, 117692981; glutathione S-transferase kappa 1: 105325336; glutathione S-transferase P: 105320049, 105323725.
7,12-Dimethylbenz[a]anthracene => 1a,11b-Dihydro-4,9-dimethylbenz[a]anthra[3,4-b]oxirene. 7,12-Dimethylbenz[a]anthracene + Oxygen + NADPH + H+ <=> 1a,11b-Dihydro-4,9-dimethylbenz[a]anthra[3,4-b]oxirene + H2O + NADP+ (R09416, EC 1.14.14.1). Catalysed by cytochrome P450 family 1 subfamily B1: 105345597.
trans-3,4-Dihydro-3,4-dihydroxy-7,12-dimethylbenz[a]anthracene => (1aalpha,2beta,3alpha,11calpha)-1a,2,3,11c-Tetrahydro-6,11-dimethylbenzo[6,7]phenanthro[3,4-b]oxirene-2,3-diol. trans-3,4-Dihydro-3,4-dihydroxy-7,12-dimethylbenz[a]anthracene + Oxygen + NADPH + H+ <=> (1aalpha,2beta,3alpha,11calpha)-1a,2,3,11c-Tetrahydro-6,11-dimethylbenzo[6,7]phenanthro[3,4-b]oxirene-2,3-diol + H2O + NADP+ (R09418, EC 1.14.14.1). Catalysed by cytochrome P450 family 1 subfamily A1: 105329067; cytochrome P450 family 1 subfamily B1: 105345597.
4-(N-Nitrosomethylamino)-1-(3-pyridyl)-1-butanone => 4-(Methylnitrosamino)-1-(3-pyridyl)-1-butanol. 4-(N-Nitrosomethylamino)-1-(3-pyridyl)-1-butanone + NADPH + H+ <=> 4-(Methylnitrosamino)-1-(3-pyridyl)-1-butanol + NADP+ (R09420, EC 1.1.1.146, 1.1.1.184). Catalysed by carbonyl reductase 1: 105325714, 105340670, 105348587, 117685070; corticosteroid 11-beta-dehydrogenase isozyme 1: 105339932.
4-(N-Nitrosomethylamino)-1-(3-pyridyl)-1-butanone => 4-Hydroxy-4-(methylnitrosoamino)-1-(3-pyridinyl)-1-butanone. 4-(N-Nitrosomethylamino)-1-(3-pyridyl)-1-butanone + Oxygen + NADPH + H+ <=> 4-Hydroxy-4-(methylnitrosoamino)-1-(3-pyridinyl)-1-butanone + H2O + NADP+ (R09423, EC 1.14.14.1). Catalysed by cytochrome P450 family 1 subfamily A1: 105329067.
7-Hydroxymethyl-12-methylbenz[a]anthracene => 7-Hydroxymethyl-12-methylbenz[a]anthracene sulfate. 7-Hydroxymethyl-12-methylbenz[a]anthracene + 3'-Phosphoadenylyl sulfate <=> 7-Hydroxymethyl-12-methylbenz[a]anthracene sulfate + Adenosine 3',5'-bisphosphate (R09444, EC 2.8.2.14). Catalysed by bile-salt sulfotransferase: 105318023, 105340600, 136269644, 136269713, 136270985.
7,12-Dimethylbenz[a]anthracene => 7,12-Dimethylbenz[a]anthracene 5,6-oxide. 7,12-Dimethylbenz[a]anthracene + Oxygen + NADPH + H+ <=> 7,12-Dimethylbenz[a]anthracene 5,6-oxide + H2O + NADP+ (R09442, EC 1.14.14.1). Catalysed by cytochrome P450 family 1 subfamily A1: 105329067; cytochrome P450 family 1 subfamily B1: 105345597.
